L-asparagine biosynthesis I

Organism: Micromonas pusilla CCMP1545
Source: MpusillaCyc enzyme list, placed on PMN pathways by enzyme name (computationally predicted pathway/genome database)

Identifier: ASPARAGINE-BIOSYNTHESIS
Pathway class: L-asparagine Biosynthesis
Part of: superpathway of L-asparagine biosynthesis; superpathway of aspartate and asparagine biosynthesis
Linked pathways: L-aspartate -> L-aspartate biosynthesis
Evidence in the reference record: experimental

Summary (from the reference record of this pathway):
In addition to be a building block for protein synthesis, asparagine, along with glutamate, glutamine, and aspartate are used to transport nitrogen through out the plant, and they represent 70% total free amino acids in Arabidopsis. Nitrogen is first assimilated from the soil into glutamine and glutamate via glutamine synthetase and glutamate synthase, and later into aspartate and asparagine via aspartate aminotransferase and asparagine synthetase. There are six genes in Arabidopsis that encode aspartate aminotransferase, two for the cytosolic isoform (ASP2 and ASP4), two (ASP5 and AtAAT) for the chloroplast, one (ASP1) for mitochondrial, and one (ASP3) for peroxisomal. ASP2 encodes the major cytosolic isoform. It is responsible for synthesizing the bulk of aspartate in the light, which supplies the precursor for asparagine synthesis in the dark[PMID 12068109]. The chloroplast, mitochondrial and peroxisomal isoforms, along with malate dehydrogenase, are predicted to be involved in shuttling reducing powers (NADH) between subcellular compartments via the malate-aspartate shuttle[PMID 16623902]. There are three genes in Arabidopsis encoding asparagine synthetase. ASN1 and ASN2 are the predominantly expressed genes, and they are mainly detected in the shoots. ASN1 is indicated to be involved in asparagine synthesis in the dark, for nitrogen storage and transport. ASN2 is predicted to be involved in asparagine synthesis in the light, for protein biosynthesis, or for ammonia detoxification under ammonia rich conditions[PMID 9881155].

Reaction steps:
1. ATP + L-aspartate + L-glutamine + H2O => AMP + diphosphate + L-asparagine + L-glutamate + H+ (EC 6.3.5.4; ASNSYNB-RXN)
   enzyme: L-aspartate:L-glutamine amido-ligase (AMP-forming), encoded by MICPUC2.GENEWISE1.C_20577, MICPUC2.EUGENE.0000040138, MICPUC2.E_GW1.12.47.1, MICPUC2.EUGENE.0000040491, GW1.3.1862.1

Genes (5): MICPUC2.GENEWISE1.C_20577, MICPUC2.EUGENE.0000040138, MICPUC2.E_GW1.12.47.1, MICPUC2.EUGENE.0000040491, GW1.3.1862.1
